Phosphotransferase system (PTS) - Pseudomonas brassicacearum subsp. brassicacearum NFM421
KEGG pathway pba02060
Organism: Pseudomonas brassicacearum subsp. brassicacearum NFM421 (Prokaryotes > Bacteria > other Gammaproteobacteria > Pseudomonas)
Projected from a reference pathway through KEGG orthologs, so not all of it need apply to this organism.
Class: Environmental Information Processing > Membrane transport

The phosphoenolpyruvate (PEP)-dependent phosphotransferase system (PTS) is a major mechanism used by bacteria for uptake of carbohydrates, particularly hexoses, hexitols, and disaccharides, where the source of energy is from PEP. The PTS consists of two general components, enzyme I (EI) and histidine phosphocarrier protein (HPr), and of membrane-bound sugar specific permeases (enzymes II). Each enzyme II (EII) complex consists of one or two hydrophobic integral membrane domains (domains C and D) and two hydrophilic domains (domains A and B). EII complexes may exist as distinct proteins or as a single multidomain protein. The PTS catalyzes the uptake of carbohydrates and their conversion into their respective phosphoesters during transport. There are four successive phosphoryl transfers in the PTS. Initial autophosphorylation of EI, using PEP as a substrate, is followed by transfer of the phosphoryl group from EI to HPr. EIIA catalyzes the self-phosphoryl transfer from HPr after which the phosphoryl group is transferred to histidine or cysteine residues of EIIB. The sugar is transported through the membrane-bound EIIC and is phosphorylated by the appropriate sugar-specific EIIB.

[Interactions and regulation (reference wiring, genes placed by orthology)]
PSEBR_a791 [fruB]/PSEBR_a956 [fruB]/PSEBR_a4545 [fruB] activates PSEBR_a793 [fruA] by phosphorylation.
1-phosphofructokinase is linked to beta-D-Fructose 1,6-bisphosphate (relation type not given).
N-Acetyl-D-glucosamine is linked to PSEBR_a4546 [nagE] (relation type not given).
PSEBR_a4546 [nagE] is linked to N-Acetyl-D-glucosamine 6-phosphate (relation type not given).
PSEBR_a246 [ptsP] activates PSEBR_a842 [ptsO] by phosphorylation.
PSEBR_a842 [ptsO] activates PSEBR_a844 [ptsN] by phosphorylation.
Nitrogen is linked to PSEBR_a844 [ptsN] (relation type not given).
alpha,alpha-Trehalose is linked to PSEBR_a953 [treB] (relation type not given).
PSEBR_a953 [treB] is linked to alpha,alpha'-Trehalose 6-phosphate (relation type not given).

[Genes]
PSEBR_a4546: Putative phosphoenolpyruvate--protein phosphotransferase, IIBC subunit [K02804; EC 2.7.1.193]
PSEBR_a953: Putative PTS system sucrose-specific IIBC component; putative cytoplasmic membrane protein [K02819; EC 2.7.1.201]
PSEBR_a791: putative multiphosphoryl transfer protein PTS system [K23993; EC 2.7.3.9, 2.7.1.202]
PSEBR_a956: putative Phosphoenolpyruvate--protein (putative phosphotransferase multiphosphoryl transfer protein, putative Enzyme I of the phosphotransferase system) [K23993; EC 2.7.3.9, 2.7.1.202]
PSEBR_a4545: Putative phosphoenolpyruvate--protein phosphotransferase, IIA subunit [K23993; EC 2.7.3.9, 2.7.1.202]
PSEBR_a793: Protein-N(pi)-phosphohistidine--sugar phosphotransferase (Enzyme II of the phosphotransferase system); PTS system fructose-specific IIBC component [K02770; EC 2.7.1.202]
1-phosphofructokinase (PSEBR_a792): ribokinase_pfkB_like super-family [K00882; EC 2.7.1.56]
PSEBR_a246: Phosphoenolpyruvate-protein phosphotransferase (Phosphotransferase system, enzyme I) [K08484; EC 2.7.3.9]
PSEBR_a842: Putative phosphocarrier protein [K08485]
PSEBR_a844: Protein-N(pi)-phosphohistidine--sugar phosphotransferase, phosphotransferase enzyme IIA component [K02806; EC 2.7.1.-]
